EMBL GEMs Erythrobacter atlanticus s21 N3: Aromatic Compounds Degradation, Toluene Pathway
Organism: Erythrobacter atlanticus s21 N3
24 reactions and 10 genes.
The model file names no subsystems; reactions are grouped by the subsystem or pathway that their identifiers have in BiGG, VMH, KEGG or MetaCyc, so a group may be only a fragment of its pathway.

reaction | equation | compartment | EC | gene rule | PMID
CAT23DOX: Catechol 2 3 dioxygenase | O2 + Catechol → 2-Hydroxymuconate semialdehyde | cytosol | 1.13.11.2 | WP_048886486.1 | -
HMSD: 2 Hydroxymuconate semialdehyde | H2O + NAD+ + 2-Hydroxymuconate semialdehyde → 3 H+ + NADH + 2-Hydroxymuconate | cytosol | 1.2.1.85 | WP_048886488.1 | -
4OT: 4 oxalocrotonate tautomerase | 2-Hydroxymuconate ⇌ 4-oxalocrotonate | cytosol | 5.3.2.6 | WP_048886493.1 | -
4OD: 4 oxalocrotonate decarboxylase | H+ + 4-oxalocrotonate → CO2 + 2-Oxopent-4-enoate | cytosol | - | - | -
HMSH: 2 hydroxymuconic semi aldehyde | H2O + 2-Hydroxymuconate semialdehyde → Formate + 2 H+ + 2-Oxopent-4-enoate | cytosol | 3.7.1.9 | WP_048886673.1 | -
MXMO: Toluene monooxygenase  pWW0 | H+ + NADH + O2 + M-Xylene → H2O + NAD+ + 3-methylbenzyl alcohol | cytosol | 1.14.13.- | - | -
3MBZALDH: Benzyl alcohol dehydrogenase | NAD+ + 3-methylbenzyl alcohol → H+ + NADH + 3-Methylbenzaldehyde | cytosol | 1.1.1.90 | WP_048886454.1 | -
3MBZDH: Benzaldehyde dehydrogenase | H2O + NAD+ + 3-Methylbenzaldehyde → 2 H+ + NADH + M-toluate | cytosol | 1.2.1.28, 1.2.1.3, 1.2.1.7 | - | -
MTOLDOX: Benzoate 1 2 dioxygenase | H+ + NADH + O2 + M-toluate → NAD+ + 1,2-Dihydroxy-3-methylcyclohexa-3,5-dienecarboxylate | cytosol | 1.14.12.- | WP_048886481.1 and WP_082863869.1 | -
DH3MCHCDH: 1 2 dihydrodihydroxybenzoate dehydrogenase | NAD+ + 1,2-Dihydroxy-3-methylcyclohexa-3,5-dienecarboxylate → CO2 + NADH + 3-Methylcatechol | cytosol | 1.3.1.- | WP_048886497.1 | -
3MCAT23DOX: Catechol 2 3 dioxygenase  m xylene | O2 + 3-Methylcatechol → H+ + 2-Hydroxy-6-keto-2,4-heptadienoate | cytosol | 1.13.11.2 | WP_048886486.1 | -
HMSH3: 2 hydroxymuconic semi aldehyde  m xylene | H2O + 2-Hydroxy-6-keto-2,4-heptadienoate → Acetate + H+ + 2-Oxopent-4-enoate | cytosol | 3.7.1.- | WP_048886673.1 | -
PXMO: Toluene monooxygenase  pWW0 | H+ + NADH + O2 + P-methyltoluene → H2O + NAD+ + 4-methylbenzyl alcohol | cytosol | 1.14.13.- | - | -
4MBZALDH: Benzyl alcohol dehydrogenase | NAD+ + 4-methylbenzyl alcohol → H+ + NADH + P-methylbenzaldehyde | cytosol | 1.1.1.90 | WP_048886454.1 | -
4MBZDH: Benzaldehyde dehydrogenase | H2O + NAD+ + P-methylbenzaldehyde → 2 H+ + NADH + P-toluate | cytosol | 1.2.1.28, 1.2.1.3, 1.2.1.7 | - | -
PTOLDOX: Benzoate 1 2 dioxygenase | H+ + NADH + O2 + P-toluate → NAD+ + Cis-1,2-Dihydroxy-4-methylcyclohexa-3,5-diene-1-carboxylate | cytosol | 1.14.12.- | WP_048886481.1 and WP_082863869.1 | -
DH4MCHCDH: 1 2 dihydrodihydroxybenzoate dehydrogenase | NAD+ + Cis-1,2-Dihydroxy-4-methylcyclohexa-3,5-diene-1-carboxylate → CO2 + NADH + 4-Methylcatechol | cytosol | 1.3.1.67 | WP_048886497.1 | -
4MCAT23DOX: Catechol 2 3 dioxygenase | O2 + 4-Methylcatechol → H+ + 2-Hydroxy-5-methyl-cis,cis-muconic semialdehyde | cytosol | 1.13.11.2 | WP_048886486.1 | -
HMSD2: 2 Hydroxymuconate semialdehyde | H2O + NAD+ + 2-Hydroxy-5-methyl-cis,cis-muconic semialdehyde → 2 H+ + NADH + 2-Hydroxy-5-methyl-cis,cis-muconate | cytosol | 1.2.1.85 | WP_048886488.1 | -
4OT2: 4 oxalocrotonate tautomerase  pXylene | 2-Hydroxy-5-methyl-cis,cis-muconate ⇌ 2-oxo-5-methyl-cis-muconate | cytosol | 5.3.2.6 | WP_048886493.1 | -
4OD2: 4 oxalocrotonate decarboxylase p xylene | H+ + 2-oxo-5-methyl-cis-muconate → CO2 + 2-Hydroxy-cis-hex-2,4-dienoate | cytosol | 4.1.1.77 | - | -
OP4ENH2: 2 oxopent 4 enoate hydratase p xylene | H2O + 2-Hydroxy-cis-hex-2,4-dienoate → 4-Hydroxy-2-oxohexanoic acid | cytosol | 4.2.1.132 | WP_048886492.1 | -
HOPNTAL2: 4-hydroxy-2-oxopentanoate aldolase(p-xylene) | 4-Hydroxy-2-oxohexanoic acid → Propanal + Pyruvate | cytosol | 4.1.3.43 | WP_048886491.1 | -
HMSH2: 2 hydroxymuconic semi aldehyde  p xylene | H2O + 2-Hydroxy-5-methyl-cis,cis-muconic semialdehyde → Formate + H+ + 2-Hydroxy-cis-hex-2,4-dienoate | cytosol | 3.7.1.9 | WP_048886673.1 | -

Genes: WP_048886454.1, WP_048886486.1, WP_048886493.1, WP_048886497.1, WP_048886488.1, WP_048886673.1, WP_048886491.1, WP_048886481.1, WP_082863869.1, WP_048886492.1